MapMan bin: External stimuli response > pathogen > effector-triggered immunity (ETI) network > EDS1-PAD4/SAG101 signalling heterodimers > component EDS1
Species: Erigeron canadensis
Database: MapMan bin assignment (PLAZA 5.0)
Identifier: 26.9.2.4.1
Parent bin: External stimuli response > pathogen > effector-triggered immunity (ETI) network > EDS1-PAD4/SAG101 signalling heterodimers

Genes assigned to this bin (3):
- ECA246G4314
- ECA248G2090
- ECA234G2409
